Pathway: Carotenoid biosynthesis - Yoonia rhodophyticola
KEGG pathway yrh00906
Organism: Yoonia rhodophyticola (Prokaryotes > Bacteria > Alphaproteobacteria > Yoonia)
Derived from the reference map by orthology, which does not show that the pathway is active here.
Only part of this genome's gene assignments is listed here.
Class: Metabolism > Metabolism of terpenoids and polyketides

[Lycopene biosynthesis, geranylgeranyl-PP => lycopene (module M00097, complete in this genome)]
Step 1: Geranylgeranyl diphosphate => Prephytoene diphosphate. 2 Geranylgeranyl diphosphate <=> Diphosphate + Prephytoene diphosphate (R02065, EC 2.5.1.32). Catalysed by 15-cis-phytoene synthase: crtB (AABB31_03935).
Step 2: Prephytoene diphosphate => 15-cis-Phytoene. Prephytoene diphosphate <=> Diphosphate + 15-cis-Phytoene (R04218, EC 2.5.1.32). Catalysed by 15-cis-phytoene synthase: crtB.
Step 3: 15-cis-Phytoene => 15,9'-dicis-Phytofluene. Reaction R09653.
Step 4: 15,9'-dicis-Phytofluene => 9,15,9'-tricis-zeta-Carotene. Reaction R09654.
Step 5: 9,15,9'-tricis-zeta-Carotene => 9,9'-dicis-zeta-Carotene. Reaction R09655.
Step 6: 9,9'-dicis-zeta-Carotene => 7,9,9'-tricis-Neurosporene. Reaction R09656.
Step 7: 7,9,9'-tricis-Neurosporene => 7,9,7',9'-tetracis-Lycopene. Reaction R09658.
Step 8: 7,9,7',9'-tetracis-Lycopene => Lycopene. Reaction R07512.
Step 9: From the product of step 2: 15-cis-Phytoene => all-trans-Phytofluene. 15-cis-Phytoene + Acceptor <=> all-trans-Phytofluene + Reduced acceptor (R09692, EC 1.3.99.28, 1.3.99.29, 1.3.99.31). Catalysed by phytoene desaturase: AABB31_03930.
Step 10: all-trans-Phytofluene => all-trans-zeta-Carotene. all-trans-Phytofluene + Acceptor <=> all-trans-zeta-Carotene + Reduced acceptor (R04787, EC 1.3.99.28, 1.3.99.29, 1.3.99.31). Catalysed by phytoene desaturase: AABB31_03930.
Step 11: all-trans-zeta-Carotene => all-trans-Neurosporene. all-trans-zeta-Carotene + Reduced acceptor + Oxygen <=> all-trans-Neurosporene + 2 H2O + Acceptor (R04798, EC 1.3.99.26, 1.3.99.28, 1.3.99.31). Catalysed by phytoene desaturase: AABB31_03930.
Step 12: all-trans-Neurosporene => Lycopene. all-trans-Neurosporene + Reduced acceptor + Oxygen <=> Lycopene + Acceptor + 2 H2O (R04800, EC 1.3.99.26, 1.3.99.31). Catalysed by phytoene desaturase: AABB31_03930.

[Spirilloxanthin biosynthesis, bacteria, lycopene => spirilloxanthin (module M01039, complete in this genome)]
Step 1: Lycopene => 1-Hydroxy-1,2-dihydrolycopene. Lycopene + H2O <=> 1-Hydroxy-1,2-dihydrolycopene (R07519, EC 4.2.1.131). Catalysed by carotenoid 1,2-hydratase: crtC (AABB31_03185).
Step 2: 1-Hydroxy-1,2-dihydrolycopene => 3,4-Dehydrorhodopin. 1-Hydroxy-1,2-dihydrolycopene + Acceptor <=> 3,4-Dehydrorhodopin + Reduced acceptor (R07520, EC 1.3.99.27). Catalysed by 1-hydroxycarotenoid 3,4-desaturase: crtD (AABB31_03175).
Step 3: 3,4-Dehydrorhodopin => Anhydrorhodovibrin. Reaction R07521.
Step 4: Anhydrorhodovibrin => Rhodovibrin. Anhydrorhodovibrin + H2O <=> Rhodovibrin (R07522, EC 4.2.1.131). Catalysed by carotenoid 1,2-hydratase: crtC.
Step 5: Rhodovibrin <=> Hydroxyspirilloxanthin (R07523, EC 1.3.99.27). Catalysed by 1-hydroxycarotenoid 3,4-desaturase: crtD.
Step 6: Hydroxyspirilloxanthin => Spirilloxanthin. Reaction R07524.

[Further reactions]
gamma-Carotene => 1'-Hydroxy-gamma-carotene. gamma-Carotene + H2O <=> 1'-Hydroxy-gamma-carotene (R07516, EC 4.2.1.131). Catalysed by carotenoid 1,2-hydratase: crtC.
Prephytoene diphosphate => 15-cis-Phytoene. Prephytoene diphosphate <=> all-trans-Phytoene + Diphosphate (R07270, EC 2.5.1.32). Catalysed by 15-cis-phytoene synthase: crtB.
all-trans-Neurosporene => Chloroxanthin. all-trans-Neurosporene + H2O <=> Chloroxanthin (R07532, EC 4.2.1.131). Catalysed by carotenoid 1,2-hydratase: crtC.
Chloroxanthin <=> Demethylspheroidene (R07534, EC 1.3.99.27). Catalysed by 1-hydroxycarotenoid 3,4-desaturase: crtD.
Spheroidene => Hydroxyspheroidene. Spheroidene + H2O <=> Hydroxyspheroidene (R07536, EC 4.2.1.131). Catalysed by carotenoid 1,2-hydratase: crtC.
Hydroxyspheroidene => Hydroxyspheroidenone. Hydroxyspheroidene + 2 Oxygen + 4 Reduced ferredoxin + 4 H+ <=> Hydroxyspheroidenone + 3 H2O + 4 Oxidized ferredoxin (R07538, EC 1.14.15.9). Catalysed by spheroidene monooxygenase: crtA (AABB31_03925).
Spheroidene => Spheroidenone. Spheroidene + 2 Oxygen + 4 Reduced ferredoxin + 4 H+ <=> Spheroidenone + 3 H2O + 4 Oxidized ferredoxin (R07537, EC 1.14.15.9). Catalysed by spheroidene monooxygenase: crtA.
Spheroidenone => Hydroxyspheroidenone. Spheroidenone + H2O <=> Hydroxyspheroidenone (R07539, EC 4.2.1.131). Catalysed by carotenoid 1,2-hydratase: crtC.
3,4-Dihydroanhydrorhodovibrin => 3',4'-Dihydrorhodovibrin. 3,4-Dihydroanhydrorhodovibrin + H2O <=> 3',4'-Dihydrorhodovibrin (R07528, EC 4.2.1.131). Catalysed by carotenoid 1,2-hydratase: crtC.
Spirilloxanthin => 2-Ketospirilloxanthin. Spirilloxanthin + 2 Oxygen + 4 Reduced ferredoxin + 4 H+ <=> 2-Ketospirilloxanthin + 3 H2O + 4 Oxidized ferredoxin (R07525, EC 1.14.15.9). Catalysed by spheroidene monooxygenase: crtA.
2-Ketospirilloxanthin => 2,2'-Diketospirilloxanthin. 2-Ketospirilloxanthin + 2 Oxygen + 4 Reduced ferredoxin + 4 H+ <=> 2,2'-Diketospirilloxanthin + 3 H2O + 4 Oxidized ferredoxin (R07526, EC 1.14.15.9). Catalysed by spheroidene monooxygenase: crtA.
Chlorobactene => Hydroxychlorobactene. Chlorobactene + H2O <=> Hydroxychlorobactene (R07543, EC 4.2.1.131). Catalysed by carotenoid 1,2-hydratase: crtC.
1'-Hydroxy-gamma-carotene <=> 1'-Hydroxytorulene (R07517, EC 1.14.99.-). Catalysed by 1-hydroxycarotenoid 3,4-desaturase: crtD.

[Modules complete in this genome]
Lycopene biosynthesis, geranylgeranyl-PP => lycopene (M00097)
Spirilloxanthin biosynthesis, bacteria, lycopene => spirilloxanthin (M01039)
